Archaeal ribosomal proteins in Persephonella marina EX-H1

Genome GCF_000021565.1 (Aquificota); 1 of 33 orthologous groups present.

- Rpl7Ae, Ribosomal protein L7Ae (RNA K-turn-binding protein) (COG1358): PERMA_RS01165 (WP_238527222.1, 126 aa)
Not found in this genome: RPP1A (COG2058), RPL13 (COG4352), RPL14A (COG2163), RPL15A (COG1632), RPL18A (COG1727), RPL19A (COG2147), RPL20A (COG2157), RPL21A (COG2139), RPL24A (COG2075), RPL30E (COG1911), RPL31A (COG2097), Rpl32e (COG1717), RPL34A (COG2174), Rpl35A (COG2451), RPL43A (COG1997), RPL37A (COG2126), RPL39 (COG2167), RPL40A (COG1552), RPL42A (COG1631), RPS3A (COG1890), RPS4A (COG1471), RPS6A (COG2125), RPS8A (COG2007), RPS17A (COG1383), RPS19A (COG2238), RPS24A (COG2004), RPS25 (COG4901), RPS26B (COG4830), RPS27ae (COG1998), RPS27A (COG2051), RPS28A (COG2053), RPS30 (COG4919)
